Tyrosine metabolism - Thamnophis sirtalis (common garter snake)
KEGG pathway tsr00350
Organism: Thamnophis sirtalis (common garter snake) (Eukaryotes > Animals > Reptiles > Squamata)
Projected from a reference pathway through KEGG orthologs, so not all of it need apply to this organism.
Class: Metabolism > Amino acid metabolism

## Tyrosine degradation, tyrosine => homogentisate (module M00044, complete in this genome)
1) L-Tyrosine => 3-(4-Hydroxyphenyl)pyruvate. L-Tyrosine + 2-Oxoglutarate <=> 3-(4-Hydroxyphenyl)pyruvate + L-Glutamate (R00734, EC 2.6.1.1, 2.6.1.5). Catalysed by tyrosine aminotransferase: TAT (106541812); aspartate aminotransferase, cytoplasmic: GOT1 (106537844); aspartate aminotransferase, mitochondrial: GOT2 (106538663). Alternatively: L-Tyrosine + H2O + Oxygen <=> 3-(4-Hydroxyphenyl)pyruvate + Ammonia + Hydrogen peroxide (R00729, EC 1.4.3.2). Catalysed by L-amino-acid oxidase: 106539221, 106544367, 106555017.
2) 3-(4-Hydroxyphenyl)pyruvate => Homogentisate. 3-(4-Hydroxyphenyl)pyruvate + Oxygen <=> Homogentisate + CO2 (R02521, EC 1.13.11.27). Catalysed by 4-hydroxyphenylpyruvate dioxygenase: HPD (106554793).
3) Homogentisate => 4-Maleylacetoacetate. Homogentisate + Oxygen <=> 4-Maleylacetoacetate (R02519, EC 1.13.11.5). Catalysed by homogentisate 1,2-dioxygenase: HGD (106554360).
4) 4-Maleylacetoacetate <=> 4-Fumarylacetoacetate (R03181, EC 5.2.1.2). Catalysed by maleylacetoacetate isomerase: GSTZ1 (106550223).
5) 4-Fumarylacetoacetate => Acetoacetate + Fumarate. Acetoacetate + Fumarate <=> 4-Fumarylacetoacetate + H2O (R01364, EC 3.7.1.2). Catalysed by fumarylacetoacetase: FAH (106551370).

## Catecholamine biosynthesis, tyrosine => dopamine => noradrenaline => adrenaline (module M00042, complete in this genome)
1) L-Tyrosine => 3,4-Dihydroxy-L-phenylalanine. L-Tyrosine + Oxygen <=> 3,4-Dihydroxy-L-phenylalanine + H2O (R00731, EC 1.14.18.1). Catalysed by tyrosinase: TYR (106547651). Alternatively: Tetrahydrobiopterin + L-Tyrosine + Oxygen <=> 3,4-Dihydroxy-L-phenylalanine + Dihydrobiopterin + H2O (R01815, EC 1.14.16.2). Catalysed by tyrosine 3-monooxygenase: 106542491, TH (106546997).
2) 3,4-Dihydroxy-L-phenylalanine => Dopamine. 3,4-Dihydroxy-L-phenylalanine <=> Dopamine + CO2 (R02080, EC 4.1.1.28). Catalysed by aromatic-L-amino-acid/L-tryptophan decarboxylase: DDC (106538958).
3) Dopamine => L-Noradrenaline. Dopamine + 2 Ascorbate + Oxygen <=> L-Noradrenaline + 2 Monodehydroascorbate + H2O (R02535, EC 1.14.17.1). Catalysed by dopamine beta-monooxygenase: DBH (106552853).
4) L-Noradrenaline => L-Adrenaline. S-Adenosyl-L-methionine + L-Noradrenaline <=> S-Adenosyl-L-homocysteine + L-Adrenaline (R02533, EC 2.1.1.28). Catalysed by phenylethanolamine N-methyltransferase: PNMT (106538850).

## Thyroid hormone biosynthesis, tyrosine => triiodothyronine/thyroxine (module M00043, complete in this genome)
1) L-Tyrosine => 3-Iodo-L-tyrosine. Hydroiodic acid + 3-Iodo-L-tyrosine <=> Iodine + L-Tyrosine (R03539, EC 1.11.1.8). Catalysed by thyroid peroxidase: TPO (106551315).
2) 3-Iodo-L-tyrosine => 3,5-Diiodo-L-tyrosine. Hydroiodic acid + 3,5-Diiodo-L-tyrosine <=> 3-Iodo-L-tyrosine + Iodine (R03973, EC 1.11.1.8). Catalysed by thyroid peroxidase: TPO.
3) 3,5-Diiodo-L-tyrosine => Triiodothyronine. 3-Iodo-L-tyrosine + 3,5-Diiodo-L-tyrosine + Hydrogen peroxide <=> Triiodothyronine + Dehydroalanine + 2 H2O (R03953, EC 1.11.1.8). Catalysed by thyroid peroxidase: TPO.
4) From the product of step 2: 3,5-Diiodo-L-tyrosine => Thyroxine. 2 3,5-Diiodo-L-tyrosine + Hydrogen peroxide <=> Thyroxine + Dehydroalanine + 2 H2O (R03208, EC 1.11.1.8). Catalysed by thyroid peroxidase: TPO.

## Further reactions
  3,4-Dihydroxyphenylacetaldehyde => 3,4-Dihydroxyphenylacetate. 3,4-Dihydroxyphenylacetaldehyde + NAD+ + H2O <=> 3,4-Dihydroxyphenylacetate + NADH + H+ (R03300, EC 1.2.1.5). Catalysed by aldehyde dehydrogenase (NAD(P)+): 106538896, ALDH3B1 (106538897).
  3,4-Dihydroxyphenylacetaldehyde => 3,4-Dihydroxyphenylacetate. 3,4-Dihydroxyphenylacetaldehyde + NADP+ + H2O <=> 3,4-Dihydroxyphenylacetate + NADPH + H+ (R03302, EC 1.2.1.5). Catalysed by aldehyde dehydrogenase (NAD(P)+): 106538896, ALDH3B1.
  L-Dopachrome <=> 5,6-Dihydroxyindole-2-carboxylate (R03673, EC 5.3.3.12). Catalysed by dopachrome tautomerase: DCT (106540695).
  5,6-Dihydroxyindole-2-carboxylate => 5,6-Indolequinone-2-carboxylic acid. 2 5,6-Dihydroxyindole-2-carboxylate + Oxygen <=> 2 5,6-Indolequinone-2-carboxylic acid + 2 H2O (R08965, EC 1.14.18.-). Catalysed by tyrosinase-related protein 1: TYRP1 (106538421).
  5,6-Dihydroxyindole => Indole-5,6-quinone. 2 5,6-Dihydroxyindole + Oxygen <=> 2 Indole-5,6-quinone + 2 H2O (R04884, EC 1.14.18.1). Catalysed by tyrosinase: TYR.
  L-Tyrosine => Tyramine. L-Tyrosine <=> Tyramine + CO2 (R00736, EC 4.1.1.28). Catalysed by aromatic-L-amino-acid/L-tryptophan decarboxylase: DDC.
  Tyramine => 4-Hydroxyphenylacetaldehyde. Tyramine + H2O + Oxygen <=> 4-Hydroxyphenylacetaldehyde + Ammonia + Hydrogen peroxide (R02382, EC 1.4.3.21, 1.4.3.4). Catalysed by monoamine oxidase: 106550339, 106550340; primary-amine oxidase: 106538514, 106538515, 106538516, AOC3 (106540290), 106540291.
  4-Hydroxyphenylacetaldehyde <=> 4-Hydroxyphenylacetate. 4-Hydroxyphenylacetaldehyde + NAD+ + H2O <=> 4-Hydroxyphenylacetate + NADH + H+ (R02695, EC 1.2.1.5). Catalysed by aldehyde dehydrogenase (NAD(P)+): 106538896, ALDH3B1.
  3-Fumarylpyruvate => Pyruvate + Fumarate. 3-Fumarylpyruvate + H2O <=> Fumarate + Pyruvate (R01085, EC 3.7.1.5). Catalysed by acylpyruvate hydrolase: FAHD1 (106543928).
  4-Hydroxyphenylacetaldehyde <=> 4-Hydroxyphenylacetate. 4-Hydroxyphenylacetaldehyde + NADP+ + H2O <=> 4-Hydroxyphenylacetate + NADPH + H+ (R02697, EC 1.2.1.5). Catalysed by aldehyde dehydrogenase (NAD(P)+): 106538896, ALDH3B1.
  L-Tyrosine => Dopaquinone. 3,4-Dihydroxy-L-phenylalanine + L-Tyrosine + Oxygen <=> Dopaquinone + 3,4-Dihydroxy-L-phenylalanine + H2O (R02078, EC 1.14.18.1). Catalysed by tyrosinase: TYR.
  Dopamine => 3,4-Dihydroxyphenylacetaldehyde. Dopamine + H2O + Oxygen <=> 3,4-Dihydroxyphenylacetaldehyde + Ammonia + Hydrogen peroxide (R04300, EC 1.4.3.21, 1.4.3.4). Catalysed by monoamine oxidase: 106550339, 106550340; primary-amine oxidase: 106538514, 106538515, 106538516, AOC3, 106540291.
  3-Methoxytyramine => 3-Methoxy-4-hydroxyphenylacetaldehyde. 3-Methoxytyramine + H2O + Oxygen <=> 3-Methoxy-4-hydroxyphenylacetaldehyde + Hydrogen peroxide + Ammonia (R04890, EC 1.4.3.4). Catalysed by monoamine oxidase: 106550339, 106550340.
  3-Methoxy-4-hydroxyphenylacetaldehyde => Homovanillate. 3-Methoxy-4-hydroxyphenylacetaldehyde + NAD+ + H2O <=> Homovanillate + NADH + H+ (R04888, EC 1.2.1.5). Catalysed by aldehyde dehydrogenase (NAD(P)+): 106538896, ALDH3B1.
  3-Methoxy-4-hydroxyphenylacetaldehyde => Homovanillate. 3-Methoxy-4-hydroxyphenylacetaldehyde + NADP+ + H2O <=> Homovanillate + NADPH + H+ (R04889, EC 1.2.1.5). Catalysed by aldehyde dehydrogenase (NAD(P)+): 106538896, ALDH3B1.
  L-Noradrenaline => 3,4-Dihydroxymandelaldehyde. L-Noradrenaline + H2O + Oxygen <=> 3,4-Dihydroxymandelaldehyde + Ammonia + Hydrogen peroxide (R02532, EC 1.4.3.4). Catalysed by monoamine oxidase: 106550339, 106550340.
  3,4-Dihydroxymandelaldehyde <=> 3,4-Dihydroxymandelate. 3,4-Dihydroxymandelaldehyde + NAD+ + H2O <=> 3,4-Dihydroxymandelate + NADH + H+ (R04882, EC 1.2.1.5). Catalysed by aldehyde dehydrogenase (NAD(P)+): 106538896, ALDH3B1.
  3,4-Dihydroxymandelaldehyde <=> 3,4-Dihydroxymandelate. 3,4-Dihydroxymandelaldehyde + NADP+ + H2O <=> 3,4-Dihydroxymandelate + NADPH + H+ (R04883, EC 1.2.1.5). Catalysed by aldehyde dehydrogenase (NAD(P)+): 106538896, ALDH3B1.
  L-Normetanephrine => 3-Methoxy-4-hydroxyphenylglycolaldehyde. L-Normetanephrine + H2O + Oxygen <=> 3-Methoxy-4-hydroxyphenylglycolaldehyde + Ammonia + Hydrogen peroxide (R04893, EC 1.4.3.4). Catalysed by monoamine oxidase: 106550339, 106550340.
  3-Methoxy-4-hydroxyphenylglycolaldehyde => 3-Methoxy-4-hydroxymandelate. 3-Methoxy-4-hydroxyphenylglycolaldehyde + NAD+ + H2O <=> 3-Methoxy-4-hydroxymandelate + NADH + H+ (R04891, EC 1.2.1.5). Catalysed by aldehyde dehydrogenase (NAD(P)+): 106538896, ALDH3B1.
  3-Methoxy-4-hydroxyphenylglycolaldehyde => 3-Methoxy-4-hydroxymandelate. 3-Methoxy-4-hydroxyphenylglycolaldehyde + NADP+ + H2O <=> 3-Methoxy-4-hydroxymandelate + NADPH + H+ (R04892, EC 1.2.1.5). Catalysed by aldehyde dehydrogenase (NAD(P)+): 106538896, ALDH3B1.
  L-Adrenaline => 3,4-Dihydroxymandelaldehyde. L-Adrenaline + H2O + Oxygen <=> 3,4-Dihydroxymandelaldehyde + Methylamine + Hydrogen peroxide (R02919, EC 1.4.3.4). Catalysed by monoamine oxidase: 106550339, 106550340.
  L-Metanephrine => 3-Methoxy-4-hydroxyphenylglycolaldehyde. L-Metanephrine + H2O + Oxygen <=> 3-Methoxy-4-hydroxyphenylglycolaldehyde + Hydrogen peroxide + Methylamine (R04894, EC 1.4.3.4). Catalysed by monoamine oxidase: 106550339, 106550340.
  3,4-Dihydroxyphenylethyleneglycol <=> 3,4-Dihydroxymandelaldehyde. 3,4-Dihydroxyphenylethyleneglycol + NAD+ <=> 3,4-Dihydroxymandelaldehyde + NADH + H+ (R04880, EC 1.1.1.1). Catalysed by S-(hydroxymethyl)glutathione dehydrogenase / alcohol dehydrogenase: 106556012; alcohol dehydrogenase 1/7: 106540716, 106540717, 106540718, 106549700.

## Compounds on the reference map, across all species
Pyruvate; Succinate; L-Tyrosine; Fumarate; Phenol; Acetoacetate; Succinate semialdehyde; 3,4-Dihydroxy-L-phenylalanine; Tyramine; Hydroquinone; Homogentisate; L-Noradrenaline; 2,5-Dihydroxybenzoate; 4-Hydroxyphenylacetate; L-Adrenaline; 4-Coumarate; Dopaquinone; 4-Maleylacetoacetate; 3,5-Diiodo-L-tyrosine; 4-Fumarylacetoacetate; 3,4-Dihydroxyphenylacetate; 3-(4-Hydroxyphenyl)pyruvate; Maleic acid; L-Dopachrome; Thyroxine; Rosmarinate; Maleylpyruvate; N-Methyltyramine; Triiodothyronine; 3-Fumarylpyruvate; 3-Iodo-L-tyrosine; 2-Oxohept-3-enedioate; 4-Chlorophenylacetate; Dopamine; 4-Hydroxyphenylacetaldehyde; (R)-3-(4-Hydroxyphenyl)lactate; 3,4-Dihydroxyphenylacetaldehyde; 3-(3,4-Dihydroxyphenyl)pyruvate; 5-Carboxy-2-oxohept-3-enedioate; 5,6-Dihydroxyindole-2-carboxylate; 5-Carboxymethyl-2-hydroxymuconate; 3-Amino-3-(4-hydroxyphenyl)propanoate; 2-Hydroxy-5-carboxymethylmuconate semialdehyde; 4-(L-Alanin-3-yl)-2-hydroxy-cis,cis-muconate 6-semialdehyde; 5-(L-Alanin-3-yl)-2-hydroxy-cis,cis-muconate 6-semialdehyde; 4-Hydroxyphenylacetyl-CoA; 2-Hydroxy-3-(4-hydroxyphenyl)propenoate; 3,4-Dihydroxyphenylethyleneglycol; 3,4-Dihydroxymandelaldehyde; 5,6-Dihydroxyindole; Indole-5,6-quinone; 3,4-Dihydroxymandelate; 3-Methoxy-4-hydroxyphenylacetaldehyde; Homovanillate; 3-Methoxy-4-hydroxyphenylglycolaldehyde; 3-Methoxy-4-hydroxymandelate; Gentisate aldehyde; 3-Methoxytyramine; L-Metanephrine; L-Normetanephrine; 3-Hydroxyphenylacetate; 3-Methoxy-4-hydroxyphenylethyleneglycol; 4-Hydroxyphenylacetylglutamic acid; p-Hydroxyphenylacetylglycine; 2-Hydroxyhepta-2,4-dienedioate; 2-Carboxy-2,3-dihydro-5,6-dihydroxyindole; 4-Hydroxyphenylethanol; Salidroside; Stizolobate; Stizolobinate; Hordenine; 2,4-Dihydroxyhept-2-enedioate; 3,4-Dihydroxyphenylpropanoate; Cysteinyldopa; Phaeomelanin; Eumelanin; 5,6-Indolequinone-2-carboxylic acid; (R)-3-(3,4-Dihydroxyphenyl)lactate; Atromentin

## Modules complete in this genome
  Thyroid hormone biosynthesis, tyrosine => triiodothyronine/thyroxine (M00043)
  Catecholamine biosynthesis, tyrosine => dopamine => noradrenaline => adrenaline (M00042)
  Tyrosine degradation, tyrosine => homogentisate (M00044)

## Related pathways
  Citrate cycle (TCA cycle); Phenylalanine metabolism; Phenylalanine, tyrosine and tryptophan biosynthesis; Pyruvate metabolism; Butanoate metabolism
